Pathway: Fatty acid elongation - Naegleria gruberi
KEGG pathway ngr00062
Organism: Naegleria gruberi (Eukaryotes > Protists > Heterolobosea > Tetramitia)
Projected from a reference pathway through KEGG orthologs, so not all of it need apply to this organism.
Class: Metabolism > Lipid metabolism

[Reactions]
* trans-2,3-Dehydroacyl-CoA => Acyl-CoA. Acyl-CoA + NADP+ <=> trans-2,3-Dehydroacyl-CoA + NADPH + H+ (R07162, EC 1.3.1.38). Catalysed by mitochondrial enoyl-[acyl-carrier protein] reductase / trans-2-enoyl-CoA reductase: NAEGRDRAFT_58740.
* trans-Hex-2-enoyl-CoA => Hexanoyl-CoA. trans-Hex-2-enoyl-CoA + NADPH + H+ <=> Hexanoyl-CoA + NADP+ (R06985, EC 1.3.1.38). Catalysed by mitochondrial enoyl-[acyl-carrier protein] reductase / trans-2-enoyl-CoA reductase: NAEGRDRAFT_58740.
* trans-Oct-2-enoyl-CoA => Octanoyl-CoA. Octanoyl-CoA + NADP+ <=> trans-Oct-2-enoyl-CoA + NADPH + H+ (R03776, EC 1.3.1.38). Catalysed by mitochondrial enoyl-[acyl-carrier protein] reductase / trans-2-enoyl-CoA reductase: NAEGRDRAFT_58740.
* trans-Dec-2-enoyl-CoA => Decanoyl-CoA. Decanoyl-CoA + NADP+ <=> trans-Dec-2-enoyl-CoA + NADPH + H+ (R04753, EC 1.3.1.38). Catalysed by mitochondrial enoyl-[acyl-carrier protein] reductase / trans-2-enoyl-CoA reductase: NAEGRDRAFT_58740.
* 2-trans-Dodecenoyl-CoA => Lauroyl-CoA. Lauroyl-CoA + NADP+ <=> 2-trans-Dodecenoyl-CoA + NADPH + H+ (R03856, EC 1.3.1.38). Catalysed by mitochondrial enoyl-[acyl-carrier protein] reductase / trans-2-enoyl-CoA reductase: NAEGRDRAFT_58740.
* trans-Tetradec-2-enoyl-CoA => Tetradecanoyl-CoA. Tetradecanoyl-CoA + NADP+ <=> trans-Tetradec-2-enoyl-CoA + NADPH + H+ (R03989, EC 1.3.1.38). Catalysed by mitochondrial enoyl-[acyl-carrier protein] reductase / trans-2-enoyl-CoA reductase: NAEGRDRAFT_58740.
* trans-Hexadec-2-enoyl-CoA => Palmitoyl-CoA. Palmitoyl-CoA + NADP+ <=> trans-Hexadec-2-enoyl-CoA + NADPH + H+ (R01278, EC 1.3.1.38). Catalysed by mitochondrial enoyl-[acyl-carrier protein] reductase / trans-2-enoyl-CoA reductase: NAEGRDRAFT_58740.
* Palmitoyl-CoA => Hexadecanoic acid. Palmitoyl-CoA + H2O <=> CoA + Hexadecanoic acid (R01274, EC 3.1.2.22). Catalysed by palmitoyl-protein thioesterase: NAEGRDRAFT_73120, NAEGRDRAFT_75947, NAEGRDRAFT_78993.
* Very-long-chain 3-oxoacyl-CoA => Very-long-chain (3R)-3-hydroxyacyl-CoA. Very-long-chain (3R)-3-hydroxyacyl-CoA + NADP+ <=> Very-long-chain 3-oxoacyl-CoA + NADPH + H+ (R10826, EC 1.1.1.330). Catalysed by 17beta-estradiol 17-dehydrogenase / very-long-chain 3-oxoacyl-CoA reductase: NAEGRDRAFT_80123.
* Very-long-chain (3R)-3-hydroxyacyl-CoA => Very-long-chain trans-2,3-dehydroacyl-CoA. Very-long-chain (3R)-3-hydroxyacyl-CoA <=> Very-long-chain trans-2,3-dehydroacyl-CoA + H2O (R10827, EC 4.2.1.134). Catalysed by very-long-chain (3R)-3-hydroxyacyl-CoA dehydratase: NAEGRDRAFT_33547, NAEGRDRAFT_35609.
* Very-long-chain trans-2,3-dehydroacyl-CoA => Long-chain acyl-CoA. Very-long-chain acyl-CoA + NADP+ <=> Very-long-chain trans-2,3-dehydroacyl-CoA + NADPH + H+ (R10828, EC 1.3.1.93). Catalysed by very-long-chain enoyl-CoA reductase: NAEGRDRAFT_83127.
* Long-chain acyl-CoA => Long-chain fatty acid. Long-chain acyl-CoA + H2O <=> Long-chain fatty acid + CoA (R09450, EC 3.1.2.2). Catalysed by acyl-coenzyme A thioesterase THEM4: NAEGRDRAFT_79845.
